Glutathione biosynthesis in Flagellimonas olearia

Class: Sulfur metabolism. Proteins placed by automatic annotation (unreviewed entries).

Sub-pathway: glutathione from L-cysteine and L-glutamate
Step 2 of 2: glutathione synthase (EC 6.3.2.3). Genes: gshB (DN53_00585, A0A444VPK5)
  gamma-L-glutamyl-L-cysteine + glycine + ATP = glutathione + ADP + phosphate + H(+) [RHEA:13557]
